Tetrahydrofolate interconversion in Flavobacterium cerinum

Class: One-carbon metabolism. Proteins placed by automatic annotation (unreviewed entries).

Member: glycine hydroxymethyltransferase (EC 2.1.2.1). Genes: glyA (EPI11_13030, A0A3S3QCC7)
  (6R)-5,10-methylene-5,6,7,8-tetrahydrofolate + glycine + H2O = (6S)-5,6,7,8-tetrahydrofolate + L-serine [RHEA:15481]
Member: methylenetetrahydrofolate reductase (NADH) (EC 1.5.1.54); methylenetetrahydrofolate reductase [NAD(P)H] (EC 1.5.1.20). Genes: metF (EPI11_01915, A0A3S3QB16)
  (6S)-5-methyl-5,6,7,8-tetrahydrofolate + NAD(+) = (6R)-5,10-methylene-5,6,7,8-tetrahydrofolate + NADH + H(+) [RHEA:19821]
Member: methylenetetrahydrofolate dehydrogenase (NADP(+)) (EC 1.5.1.5); methenyltetrahydrofolate cyclohydrolase (EC 3.5.4.9). Genes: folD (EPI11_04385, A0A3S3R1P4)
  (6R)-5,10-methylene-5,6,7,8-tetrahydrofolate + NADP(+) = (6R)-5,10-methenyltetrahydrofolate + NADPH [RHEA:22812]
  (6R)-5,10-methenyltetrahydrofolate + H2O = (6R)-10-formyltetrahydrofolate + H(+) [RHEA:23700]
